Pathway: Flavone and flavonol biosynthesis - Hordeum vulgare subsp. vulgare (domesticated barley)
KEGG pathway hvg00944
Organism: Hordeum vulgare subsp. vulgare (domesticated barley) (Eukaryotes > Plants > Monocots > Grass family)
Genes are placed on KEGG's reference pathway by orthology. The organism may not use every step.
Class: Metabolism > Biosynthesis of other secondary metabolites

[Reactions]
* Luteolin => Chrysoeriol. S-Adenosyl-L-methionine + Luteolin <=> S-Adenosyl-L-homocysteine + Chrysoeriol (R03587, EC 2.1.1.42). Catalysed by caffeic acid 3-O-methyltransferase / acetylserotonin O-methyltransferase / flavone 3'-O-methyltransferase: 123410642.
* Isoquercitrin => Rutin. Isoquercitrin + UDP-L-rhamnose <=> Rutin + UDP (R04900, EC 2.4.1.159). Catalysed by flavonol-3-O-glucoside L-rhamnosyltransferase: 123429357.
* Kaempferol 3-O-glucoside => Kaempferol-3-O-rutinoside. Kaempferol 3-O-glucoside + UDP-L-rhamnose <=> Kaempferol-3-O-rutinoside + UDP (R12046, EC 2.4.1.159). Catalysed by flavonol-3-O-glucoside L-rhamnosyltransferase: 123429357.
